AGORA2 Citrobacter amalonaticus YG6: Biotin metabolism
Organism: Citrobacter amalonaticus YG6
7 reactions and 9 genes.

- L-alanine + H+ + Pimeloyl-CoA <-> 8-Amino-7-oxononanoate + CO2 + CoA in the cytosol. 8-amino-7-oxononanoate synthase (EC 2.3.1.47), encoded by Citrobacter_amalonaticus_YG6__.RAST.CDS.2177. MetaNetX MNXR733.
- 8-Amino-7-oxononanoate + S-Adenosyl-L-methionine <-> S-Adenosyl-4-methylthio-2-oxobutanoate + 7,8-Diaminononanoate in the cytosol. adenosylmethionine-8-amino-7-oxononanoate transaminase (EC 2.6.1.62), encoded by Citrobacter_amalonaticus_YG6__.RAST.CDS.2175. MetaNetX MNXR700.
- ATP + CO2 + 7,8-Diaminononanoate -> ADP + Dethiobiotin + 3 H+ + phosphate in the cytosol. dethiobiotin synthase (EC 6.3.3.3), encoded by Citrobacter_amalonaticus_YG6__.RAST.CDS.2848 or Citrobacter_amalonaticus_YG6__.RAST.CDS.2179. MetaNetX MNXR1455.
- S-Adenosyl-L-methionine + Dethiobiotin + Sulfur -> Biotin + 5-Deoxyadenosine + H+ + L-methionine in the cytosol. Biotin synthase (EC 2.8.1.6), encoded by Citrobacter_amalonaticus_YG6__.RAST.CDS.2176. MetaNetX MNXR81823.
- d-biotin d-sulfoxide + H+ + NADH -> Biotin + H2O + NAD+ in the cytosol. Biotin sulfoxide reductase (EC 1.-.-.-), encoded by Citrobacter_amalonaticus_YG6__.RAST.CDS.725. MetaNetX MNXR26767.
- d-biotin d-sulfoxide + H+ + NADPH -> Biotin + H2O + NADP+ in the cytosol. Biotin sulfoxide reductase (EC 1.-.-.-), encoded by Citrobacter_amalonaticus_YG6__.RAST.CDS.725. MetaNetX MNXR26768.
- Holocarboxylase (biotin covalent bound to Lys residue of apoC) + ATP + Bicarbonate -> ADP + Carboxybiotin-carboxyl-carrier protein + H+ + phosphate in the cytosol. biotin-carboxyl-carrier-protein:carbon-dioxide ligase (ADP-forming), encoded by Citrobacter_amalonaticus_YG6__.RAST.CDS.3057 and unknown gene and Citrobacter_amalonaticus_YG6__.RAST.CDS.274 and Citrobacter_amalonaticus_YG6__.RAST.CDS.275.

Genes: Citrobacter_amalonaticus_YG6__.RAST.CDS.2175, Citrobacter_amalonaticus_YG6__.RAST.CDS.2177, Citrobacter_amalonaticus_YG6__.RAST.CDS.725, Citrobacter_amalonaticus_YG6__.RAST.CDS.3057, Citrobacter_amalonaticus_YG6__.RAST.CDS.274, Citrobacter_amalonaticus_YG6__.RAST.CDS.275, Citrobacter_amalonaticus_YG6__.RAST.CDS.2176, Citrobacter_amalonaticus_YG6__.RAST.CDS.2848, Citrobacter_amalonaticus_YG6__.RAST.CDS.2179